Hypericibacter-adhaerens (paromita98/RECONSTRUCTION-OF-GENOME-SCALE-METABOLIC-MODEL): mitochondrial NADPH production (yeast)
Organism: Hypericibacter adhaerens
33 reactions and 54 genes.

1. ATP:NAD+ 2'-phosphotransferase, EC 2.7.1.23
   ATP + NAD → H+ + ADP + NADP  (cytosol)
   Genes: NZ_CP042582_1_3963143_3963841

2. ATP:NADH 2'-phosphotransferase, EC 2.7.1.86, 2.7.1.96
   ATP + NADH → H+ + ADP + NADPH  (cytosol)

3. 2,5-dioxopentanoate:NADP+ 5-oxidoreductase, EC 1.2.1.3, 1.1.1.70
   H2O + NADP + 2,5-Dioxopentanoate ⇌ 2 H+ + 2-Oxoglutarate + NADPH  (cytosol)
   Genes: NZ_CP042582_1_1089426_1090826 or NZ_CP042582_1_1453657_1452206 or NZ_CP042582_1_1991467_1992936 or NZ_CP042582_1_2425901_2427379 or NZ_CP042582_1_2951513_2950020 or NZ_CP042582_1_2965611_2967056 or NZ_CP042582_1_3060313_3058838 or NZ_CP042582_1_3361467_3360052 or NZ_CP042582_1_4032041_4030596 or NZ_CP042582_1_4076537_4075089 or NZ_CP042582_1_4664060_4662630 or NZ_CP042582_1_5062101_5063570 or NZ_CP042582_1_5118402_5119871 or NZ_CP042582_1_5321952_5320549 or NZ_CP042582_1_5355824_5357293 or NZ_CP042582_1_714560_713142 or NZ_CP042582_1_716219_714801 or NZ_CP042582_1_722173_720722 or NZ_CP042582_1_957143_958567

4. Acetaldehyde:NAD+ oxidoreductase, EC 1.2.1.5
   H2O + NAD + Acetaldehyde → 2 H+ + NADH + Acetate  (cytosol)
   Genes: NZ_CP042582_1_1089426_1090826 or NZ_CP042582_1_1453657_1452206 or NZ_CP042582_1_1991479_1992948 or NZ_CP042582_1_2425901_2427379 or NZ_CP042582_1_2951513_2950020 or NZ_CP042582_1_2965782_2967065 or NZ_CP042582_1_3060313_3058838 or NZ_CP042582_1_3361473_3360076 or NZ_CP042582_1_4032050_4030602 or NZ_CP042582_1_4076537_4075089 or NZ_CP042582_1_5062101_5063570 or NZ_CP042582_1_5118414_5119880 or NZ_CP042582_1_5355824_5357293 or NZ_CP042582_1_714560_713142 or NZ_CP042582_1_716219_714801 or NZ_CP042582_1_722167_720719 or NZ_CP042582_1_957101_958552

5. Acetaldehyde:NADP+ oxidoreductase, EC 1.2.1.4
   H2O + NADP + Acetaldehyde → 2 H+ + NADPH + Acetate  (cytosol)
   Genes: NZ_CP042582_1_1453657_1452206 or NZ_CP042582_1_1991479_1992948 or NZ_CP042582_1_2425901_2427379 or NZ_CP042582_1_2951513_2950020 or NZ_CP042582_1_2965782_2967065 or NZ_CP042582_1_3361473_3360076 or NZ_CP042582_1_4032050_4030602 or NZ_CP042582_1_4076537_4075089 or NZ_CP042582_1_5062101_5063570 or NZ_CP042582_1_5118414_5119880 or NZ_CP042582_1_5321985_5320555 or NZ_CP042582_1_5355824_5357293 or NZ_CP042582_1_714581_713151 or NZ_CP042582_1_722218_720725 or NZ_CP042582_1_957101_958552

6. 3-aminopropanal:NAD+ oxidoreductase, EC 1.2.1.5
   2 H+ + NADH + beta-Alanine ⇌ H2O + NAD + 3-Aminopropanal  (cytosol)
   Genes: NZ_CP042582_1_1089426_1090826 or NZ_CP042582_1_1453657_1452206 or NZ_CP042582_1_1991479_1992948 or NZ_CP042582_1_2425901_2427379 or NZ_CP042582_1_2951513_2950020 or NZ_CP042582_1_2965602_2967047 or NZ_CP042582_1_3060313_3058838 or NZ_CP042582_1_3361473_3360076 or NZ_CP042582_1_4032050_4030602 or NZ_CP042582_1_4076537_4075089 or NZ_CP042582_1_5062101_5063570 or NZ_CP042582_1_5118402_5119871 or NZ_CP042582_1_5355824_5357293 or NZ_CP042582_1_714560_713142 or NZ_CP042582_1_716219_714801 or NZ_CP042582_1_722167_720719 or NZ_CP042582_1_957101_958552

7. D-Glyceraldehyde:NAD+ oxidoreductase, EC 1.2.1.3, 1.1.1.70
   H2O + NAD + D-Glyceraldehyde → 2 H+ + NADH + Glycerate  (cytosol)
   Genes: NZ_CP042582_1_1089426_1090826 or NZ_CP042582_1_1453657_1452206 or NZ_CP042582_1_1991488_1992942 or NZ_CP042582_1_2425901_2427379 or NZ_CP042582_1_2951513_2950020 or NZ_CP042582_1_2965602_2967047 or NZ_CP042582_1_3060313_3058838 or NZ_CP042582_1_3361467_3360052 or NZ_CP042582_1_4032050_4030602 or NZ_CP042582_1_4076537_4075089 or NZ_CP042582_1_5062143_5063585 or NZ_CP042582_1_5118402_5119871 or NZ_CP042582_1_5355824_5357293 or NZ_CP042582_1_714560_713142 or NZ_CP042582_1_716219_714801 or NZ_CP042582_1_722218_720725 or NZ_CP042582_1_957143_958567

8. 4-Aminobutyraldehyde:NAD+ oxidoreductase, EC 1.2.1.3, 1.1.1.70
   H2O + NADP + 4-Aminobutanal → 2 H+ + NADPH + GABA  (cytosol)
   Genes: NZ_CP042582_1_1089426_1090826 or NZ_CP042582_1_1453657_1452206 or NZ_CP042582_1_1991488_1992942 or NZ_CP042582_1_2425901_2427379 or NZ_CP042582_1_2951513_2950020 or NZ_CP042582_1_2965602_2967047 or NZ_CP042582_1_3060313_3058838 or NZ_CP042582_1_3361467_3360052 or NZ_CP042582_1_4032050_4030602 or NZ_CP042582_1_4076537_4075089 or NZ_CP042582_1_5062143_5063585 or NZ_CP042582_1_5118402_5119871 or NZ_CP042582_1_5355824_5357293 or NZ_CP042582_1_714560_713142 or NZ_CP042582_1_716219_714801 or NZ_CP042582_1_722218_720725 or NZ_CP042582_1_957143_958567

9. 4-aminobutanal:NAD+ 1-oxidoreductase, EC 1.2.1.3, 1.1.1.70
   H2O + NAD + 4-Aminobutanal → 2 H+ + NADH + GABA  (cytosol)
   Genes: NZ_CP042582_1_1089426_1090826 or NZ_CP042582_1_1453657_1452206 or NZ_CP042582_1_1991488_1992942 or NZ_CP042582_1_2425901_2427379 or NZ_CP042582_1_2951513_2950020 or NZ_CP042582_1_2965602_2967047 or NZ_CP042582_1_3060313_3058838 or NZ_CP042582_1_3361467_3360052 or NZ_CP042582_1_4032050_4030602 or NZ_CP042582_1_4076537_4075089 or NZ_CP042582_1_5062143_5063585 or NZ_CP042582_1_5118402_5119871 or NZ_CP042582_1_5355824_5357293 or NZ_CP042582_1_714560_713142 or NZ_CP042582_1_716219_714801 or NZ_CP042582_1_722173_720722 or NZ_CP042582_1_957143_958567

10. Indole-3-acetaldehyde:NAD+ oxidoreductase, EC 1.2.1.3, 1.1.1.70
   H2O + NAD + Indoleacetaldehyde ⇌ 2 H+ + NADH + Indoleacetate  (cytosol)
   Genes: NZ_CP042582_1_1089426_1090826 or NZ_CP042582_1_1453657_1452206 or NZ_CP042582_1_1991488_1992942 or NZ_CP042582_1_2425901_2427379 or NZ_CP042582_1_2951513_2950020 or NZ_CP042582_1_2965602_2967047 or NZ_CP042582_1_3060313_3058838 or NZ_CP042582_1_3361467_3360052 or NZ_CP042582_1_4032050_4030602 or NZ_CP042582_1_4076537_4075089 or NZ_CP042582_1_5062143_5063585 or NZ_CP042582_1_5118402_5119871 or NZ_CP042582_1_5355824_5357293 or NZ_CP042582_1_714560_713142 or NZ_CP042582_1_716219_714801 or NZ_CP042582_1_722218_720725 or NZ_CP042582_1_957143_958567

11. 2-Propyn-1-al:NAD+ oxidoreductase, EC 1.2.1.3, 1.1.1.70
   H2O + NAD + 2-Propyn-1-al ⇌ 2 H+ + NADH + Propynoate  (cytosol)
   Genes: NZ_CP042582_1_1089426_1090826 or NZ_CP042582_1_1453657_1452206 or NZ_CP042582_1_1991488_1992942 or NZ_CP042582_1_2425901_2427379 or NZ_CP042582_1_2951513_2950020 or NZ_CP042582_1_2965602_2967047 or NZ_CP042582_1_3060313_3058838 or NZ_CP042582_1_3361467_3360052 or NZ_CP042582_1_4032050_4030602 or NZ_CP042582_1_4076537_4075089 or NZ_CP042582_1_5062143_5063585 or NZ_CP042582_1_5118402_5119871 or NZ_CP042582_1_5355824_5357293 or NZ_CP042582_1_714560_713142 or NZ_CP042582_1_716219_714801 or NZ_CP042582_1_722218_720725 or NZ_CP042582_1_957143_958567

12. D-Glucuronolactone:NAD+ oxidoreductase, EC 1.2.1.3, 1.1.1.70
   2 H2O + NAD + Glucurone → 3 H+ + NADH + D-Glucarate  (cytosol)
   Genes: NZ_CP042582_1_1089426_1090826 or NZ_CP042582_1_1453657_1452206 or NZ_CP042582_1_1991488_1992942 or NZ_CP042582_1_2425901_2427379 or NZ_CP042582_1_2951513_2950020 or NZ_CP042582_1_2965602_2967047 or NZ_CP042582_1_3060313_3058838 or NZ_CP042582_1_3361467_3360052 or NZ_CP042582_1_4032050_4030602 or NZ_CP042582_1_4076537_4075089 or NZ_CP042582_1_5062143_5063585 or NZ_CP042582_1_5118402_5119871 or NZ_CP042582_1_5355824_5357293 or NZ_CP042582_1_714560_713142 or NZ_CP042582_1_716219_714801 or NZ_CP042582_1_722218_720725 or NZ_CP042582_1_957143_958567

13. 4-Trimethylammoniobutanal:NAD+ 1-oxidoreductase, EC 1.2.1.3, 1.1.1.70
   H2O + NAD + 4-Trimethylammoniobutanal ⇌ 2 H+ + NADH + gamma-butyrobetaine  (cytosol)
   Genes: NZ_CP042582_1_1089426_1090826 or NZ_CP042582_1_1453657_1452206 or NZ_CP042582_1_1991479_1992948 or NZ_CP042582_1_2425901_2427379 or NZ_CP042582_1_2951513_2950020 or NZ_CP042582_1_2965629_2967080 or NZ_CP042582_1_3060313_3058838 or NZ_CP042582_1_3361467_3360052 or NZ_CP042582_1_4032008_4030599 or NZ_CP042582_1_4076537_4075089 or NZ_CP042582_1_4664108_4662582 or NZ_CP042582_1_5062143_5063585 or NZ_CP042582_1_5118414_5119880 or NZ_CP042582_1_5321901_5320552 or NZ_CP042582_1_5355824_5357293 or NZ_CP042582_1_714560_713142 or NZ_CP042582_1_716219_714801 or NZ_CP042582_1_722155_720719 or NZ_CP042582_1_957143_958567

14. 3,4-Dihydroxyphenylacetaldehyde:NAD+ oxidoreductase, EC 1.2.1.29
   H2O + NAD + Protocatechuatealdehyde ⇌ 2 H+ + NADH + Homoprotocatechuate  (cytosol)
   Genes: NZ_CP042582_1_1089414_1090832 or NZ_CP042582_1_1453657_1452206 or NZ_CP042582_1_1991479_1992948 or NZ_CP042582_1_2425892_2427355 or NZ_CP042582_1_2951513_2950020 or NZ_CP042582_1_2965602_2967047 or NZ_CP042582_1_3060313_3058838 or NZ_CP042582_1_3361473_3360076 or NZ_CP042582_1_4032008_4030599 or NZ_CP042582_1_4076537_4075089 or NZ_CP042582_1_4664084_4662636 or NZ_CP042582_1_5062101_5063570 or NZ_CP042582_1_5118414_5119880 or NZ_CP042582_1_5355824_5357293 or NZ_CP042582_1_714560_713142 or NZ_CP042582_1_716219_714801 or NZ_CP042582_1_722167_720719 or NZ_CP042582_1_957101_958552

15. (S)-Methylmalonate semialdehyde:NAD+ oxidoreductase, EC 1.2.1.3, 1.1.1.70
   H2O + NAD + 3-Oxo-2-methylpropanoate ⇌ 2 H+ + NADH + Methylmalonate  (cytosol)
   Genes: NZ_CP042582_1_1089426_1090826 or NZ_CP042582_1_1453657_1452206 or NZ_CP042582_1_1991488_1992942 or NZ_CP042582_1_2425901_2427379 or NZ_CP042582_1_2951513_2950020 or NZ_CP042582_1_2965602_2967047 or NZ_CP042582_1_3060313_3058838 or NZ_CP042582_1_3361467_3360052 or NZ_CP042582_1_4032050_4030602 or NZ_CP042582_1_4076537_4075089 or NZ_CP042582_1_5062143_5063585 or NZ_CP042582_1_5118402_5119871 or NZ_CP042582_1_5355824_5357293 or NZ_CP042582_1_714560_713142 or NZ_CP042582_1_716219_714801 or NZ_CP042582_1_722218_720725 or NZ_CP042582_1_957143_958567

16. Imidazole acetaldehyde:NAD+ oxidoreductase, EC 1.2.1.3, 1.1.1.70
   H2O + NAD + Imidazole acetaldehyde ⇌ 2 H+ + NADH + 4-Imidazoleacetate  (cytosol)
   Genes: NZ_CP042582_1_1089426_1090826 or NZ_CP042582_1_1453657_1452206 or NZ_CP042582_1_1991488_1992942 or NZ_CP042582_1_2425901_2427379 or NZ_CP042582_1_2951513_2950020 or NZ_CP042582_1_2965602_2967047 or NZ_CP042582_1_3060313_3058838 or NZ_CP042582_1_3361467_3360052 or NZ_CP042582_1_4032050_4030602 or NZ_CP042582_1_4076537_4075089 or NZ_CP042582_1_5062143_5063585 or NZ_CP042582_1_5118402_5119871 or NZ_CP042582_1_5355824_5357293 or NZ_CP042582_1_714560_713142 or NZ_CP042582_1_716219_714801 or NZ_CP042582_1_722218_720725 or NZ_CP042582_1_957143_958567

17. 3alpha,7alpha-Dihydroxy-5beta-cholestan-26-al:NAD+ oxidoreductase, EC 1.2.1.3, 1.1.1.70
   H2O + NAD + 3alpha,7alpha-Dihydroxy-5beta-cholestan-26-al ⇌ 2 H+ + NADH + 3alpha,7alpha-Dihydroxy-5beta-cholestanate  (cytosol)
   Genes: NZ_CP042582_1_1089426_1090826 or NZ_CP042582_1_1453657_1452206 or NZ_CP042582_1_1991488_1992942 or NZ_CP042582_1_2425901_2427379 or NZ_CP042582_1_2951513_2950020 or NZ_CP042582_1_2965602_2967047 or NZ_CP042582_1_3060313_3058838 or NZ_CP042582_1_3361467_3360052 or NZ_CP042582_1_4032050_4030602 or NZ_CP042582_1_4076537_4075089 or NZ_CP042582_1_5062143_5063585 or NZ_CP042582_1_5118402_5119871 or NZ_CP042582_1_5355824_5357293 or NZ_CP042582_1_714560_713142 or NZ_CP042582_1_716219_714801 or NZ_CP042582_1_722218_720725 or NZ_CP042582_1_957143_958567

18. 3,4-Dihydroxymandelaldehyde:NAD+ oxidoreductase, EC 1.2.1.5
   H2O + NAD + 3,4-Dihydroxymandelaldehyde ⇌ 2 H+ + NADH + Dihydroxymandelic acid  (cytosol)
   Genes: NZ_CP042582_1_1089426_1090826 or NZ_CP042582_1_1453657_1452206 or NZ_CP042582_1_1991479_1992948 or NZ_CP042582_1_2425901_2427379 or NZ_CP042582_1_2951513_2950020 or NZ_CP042582_1_2965782_2967065 or NZ_CP042582_1_3060313_3058838 or NZ_CP042582_1_3361473_3360076 or NZ_CP042582_1_4032050_4030602 or NZ_CP042582_1_4076537_4075089 or NZ_CP042582_1_5062101_5063570 or NZ_CP042582_1_5118414_5119880 or NZ_CP042582_1_5355824_5357293 or NZ_CP042582_1_714560_713142 or NZ_CP042582_1_716219_714801 or NZ_CP042582_1_722167_720719 or NZ_CP042582_1_957101_958552

19. 3-Methoxy-4-hydroxyphenylglycolaldehyde:NAD+ oxidoreductase, EC 1.2.1.5
   H2O + NAD + 3-Methoxy-4-hydroxyphenylglycolaldehyde ⇌ 2 H+ + NADH + Vanillylmandelic acid  (cytosol)
   Genes: NZ_CP042582_1_1089426_1090826 or NZ_CP042582_1_1453657_1452206 or NZ_CP042582_1_1991479_1992948 or NZ_CP042582_1_2425901_2427379 or NZ_CP042582_1_2951513_2950020 or NZ_CP042582_1_2965782_2967065 or NZ_CP042582_1_3060313_3058838 or NZ_CP042582_1_3361473_3360076 or NZ_CP042582_1_4032050_4030602 or NZ_CP042582_1_4076537_4075089 or NZ_CP042582_1_5062101_5063570 or NZ_CP042582_1_5118414_5119880 or NZ_CP042582_1_5355824_5357293 or NZ_CP042582_1_714560_713142 or NZ_CP042582_1_716219_714801 or NZ_CP042582_1_722167_720719 or NZ_CP042582_1_957101_958552

20. 5-Hydroxyindoleacetaldehyde:NAD+ oxidoreductase, EC 1.2.1.3, 1.1.1.70
   H2O + NAD + 5-Hydroxyindoleacetaldehyde ⇌ 2 H+ + NADH + 5-Hydroxyindoleacetate  (cytosol)
   Genes: NZ_CP042582_1_1089426_1090826 or NZ_CP042582_1_1453657_1452206 or NZ_CP042582_1_1991488_1992942 or NZ_CP042582_1_2425901_2427379 or NZ_CP042582_1_2951513_2950020 or NZ_CP042582_1_2965602_2967047 or NZ_CP042582_1_3060313_3058838 or NZ_CP042582_1_3361467_3360052 or NZ_CP042582_1_4032050_4030602 or NZ_CP042582_1_4076537_4075089 or NZ_CP042582_1_5062143_5063585 or NZ_CP042582_1_5118402_5119871 or NZ_CP042582_1_5355824_5357293 or NZ_CP042582_1_714560_713142 or NZ_CP042582_1_716219_714801 or NZ_CP042582_1_722218_720725 or NZ_CP042582_1_957143_958567

21. N4-Acetylaminobutanal:NAD+ oxidoreductase, EC 1.2.1.3, 1.1.1.70
   H2O + NAD + N4-Acetylaminobutanal ⇌ 2 H+ + NADH + 4-Acetamidobutanoate  (cytosol)
   Genes: NZ_CP042582_1_1089426_1090826 or NZ_CP042582_1_1453657_1452206 or NZ_CP042582_1_1991488_1992942 or NZ_CP042582_1_2425901_2427379 or NZ_CP042582_1_2951513_2950020 or NZ_CP042582_1_2965602_2967047 or NZ_CP042582_1_3060313_3058838 or NZ_CP042582_1_3361467_3360052 or NZ_CP042582_1_4032050_4030602 or NZ_CP042582_1_4076537_4075089 or NZ_CP042582_1_5062143_5063585 or NZ_CP042582_1_5118402_5119871 or NZ_CP042582_1_5355824_5357293 or NZ_CP042582_1_714560_713142 or NZ_CP042582_1_716219_714801 or NZ_CP042582_1_722218_720725 or NZ_CP042582_1_957143_958567

22. 6-Oxohexanoate:NADP oxidoreductase, EC 1.2.1.4
   H2O + NADP + 6-Oxohexanoate ⇌ 2 H+ + NADPH + Adipate  (cytosol)
   Genes: NZ_CP042582_1_1089417_1090826 or NZ_CP042582_1_1793928_1795355 or NZ_CP042582_1_1991488_1992942 or NZ_CP042582_1_2425901_2427379 or NZ_CP042582_1_2951513_2950020 or NZ_CP042582_1_2965620_2967080 or NZ_CP042582_1_3361461_3360064 or NZ_CP042582_1_4032050_4030602 or NZ_CP042582_1_4076537_4075089 or NZ_CP042582_1_4664108_4662582 or NZ_CP042582_1_5062149_5063594 or NZ_CP042582_1_5118402_5119871 or NZ_CP042582_1_5321976_5320555 or NZ_CP042582_1_5355824_5357293 or NZ_CP042582_1_714581_713151 or NZ_CP042582_1_716222_714810 or NZ_CP042582_1_722218_720725 or NZ_CP042582_1_957143_958567

23. Chloroacetaldehyde:NAD+ oxidoreductase, EC 1.2.1.3, 1.1.1.70
   H2O + NAD + 2-Chloroethanal ⇌ 2 H+ + NADH + Chloroacetic acid  (cytosol)
   Genes: NZ_CP042582_1_1089426_1090826 or NZ_CP042582_1_1453657_1452206 or NZ_CP042582_1_1991488_1992942 or NZ_CP042582_1_2425901_2427379 or NZ_CP042582_1_2951513_2950020 or NZ_CP042582_1_2965602_2967047 or NZ_CP042582_1_3060313_3058838 or NZ_CP042582_1_3361467_3360052 or NZ_CP042582_1_4032050_4030602 or NZ_CP042582_1_4076537_4075089 or NZ_CP042582_1_5062143_5063585 or NZ_CP042582_1_5118402_5119871 or NZ_CP042582_1_5355824_5357293 or NZ_CP042582_1_714560_713142 or NZ_CP042582_1_716219_714801 or NZ_CP042582_1_722218_720725 or NZ_CP042582_1_957143_958567

24. Aldehyde:NAD+ oxidoreductase, EC 1.2.1.3, 1.1.1.70
   H2O + NAD + Perillaldehyde ⇌ 2 H+ + NADH + Perillic acid  (cytosol)
   Genes: NZ_CP042582_1_1089426_1090826 or NZ_CP042582_1_1453657_1452206 or NZ_CP042582_1_1991488_1992942 or NZ_CP042582_1_2425901_2427379 or NZ_CP042582_1_2951513_2950020 or NZ_CP042582_1_2965602_2967047 or NZ_CP042582_1_3060313_3058838 or NZ_CP042582_1_3361467_3360052 or NZ_CP042582_1_4032050_4030602 or NZ_CP042582_1_4076537_4075089 or NZ_CP042582_1_5062143_5063585 or NZ_CP042582_1_5118402_5119871 or NZ_CP042582_1_5355824_5357293 or NZ_CP042582_1_714560_713142 or NZ_CP042582_1_716219_714801 or NZ_CP042582_1_722218_720725 or NZ_CP042582_1_957143_958567

25. NADH:ubiquinone oxidoreductase, EC 1.6.5.9
   H+ + NADH + Q → NAD + QH2  (cytosol)
   Genes: (NZ_CP042582_1_209980_208742 or NZ_CP042582_1_2616439_2615303) and NZ_CP042582_1_2608149_2606884 and NZ_CP042582_1_2610258_2608333 and NZ_CP042582_1_2612794_2611769 and NZ_CP042582_1_2618575_2617184

26. 1-octanal dehydrogenase (NAD+), EC 1.2.1.3, 1.1.1.70
   H2O + NAD + octanal ⇌ 2 H+ + NADH + octanoate  (cytosol)
   Genes: NZ_CP042582_1_1089426_1090826 or NZ_CP042582_1_1453657_1452206 or NZ_CP042582_1_1991488_1992942 or NZ_CP042582_1_2425901_2427379 or NZ_CP042582_1_2951513_2950020 or NZ_CP042582_1_2965602_2967047 or NZ_CP042582_1_3060313_3058838 or NZ_CP042582_1_3361467_3360052 or NZ_CP042582_1_4032050_4030602 or NZ_CP042582_1_4076537_4075089 or NZ_CP042582_1_5062143_5063585 or NZ_CP042582_1_5118402_5119871 or NZ_CP042582_1_5355824_5357293 or NZ_CP042582_1_714560_713142 or NZ_CP042582_1_716219_714801 or NZ_CP042582_1_722218_720725 or NZ_CP042582_1_957143_958567

27. fatty aldehyde dehydrogenase, EC 1.2.1.3, 1.1.1.70
   H2O + NAD + 1-Octanal ⇌ 2 H+ + NADH + octanoate  (cytosol)
   Genes: NZ_CP042582_1_1089426_1090826 or NZ_CP042582_1_1453657_1452206 or NZ_CP042582_1_1991488_1992942 or NZ_CP042582_1_2425901_2427379 or NZ_CP042582_1_2951513_2950020 or NZ_CP042582_1_2965602_2967047 or NZ_CP042582_1_3060313_3058838 or NZ_CP042582_1_3361467_3360052 or NZ_CP042582_1_4032050_4030602 or NZ_CP042582_1_4076537_4075089 or NZ_CP042582_1_5062143_5063585 or NZ_CP042582_1_5118402_5119871 or NZ_CP042582_1_5355824_5357293 or NZ_CP042582_1_714560_713142 or NZ_CP042582_1_716219_714801 or NZ_CP042582_1_722218_720725 or NZ_CP042582_1_957143_958567

28. NAD kinase (GTP), EC 2.7.1.23
   NAD + GTP → H+ + NADP + GDP  (cytosol)
   Genes: NZ_CP042582_1_3963143_3963841

29. NAD kinase (dATP), EC 2.7.1.23
   NAD + dATP → H+ + NADP + dADP  (cytosol)
   Genes: NZ_CP042582_1_3963143_3963841

30. NAD kinase (dGTP), EC 2.7.1.23
   NAD + dGTP → H+ + NADP + dGDP  (cytosol)
   Genes: NZ_CP042582_1_3963143_3963841

31. NAD kinase (dCTP), EC 2.7.1.23
   NAD + dCTP → H+ + NADP + dCDP  (cytosol)
   Genes: NZ_CP042582_1_3963143_3963841

32. NAD kinase (dTTP), EC 2.7.1.23
   NAD + TTP → H+ + NADP + dTDP  (cytosol)
   Genes: NZ_CP042582_1_3963143_3963841

33. 3-Butyn-1-al:NAD+ oxidoreductase, EC 1.2.1.3, 1.1.1.70
   H2O + NAD + 3-Butyn-1-al ⇌ 2 H+ + NADH + 3-Butynoate  (cytosol)
   Genes: NZ_CP042582_1_1089426_1090826 or NZ_CP042582_1_1453657_1452206 or NZ_CP042582_1_1991488_1992942 or NZ_CP042582_1_2425901_2427379 or NZ_CP042582_1_2951513_2950020 or NZ_CP042582_1_2965602_2967047 or NZ_CP042582_1_3060313_3058838 or NZ_CP042582_1_3361467_3360052 or NZ_CP042582_1_4032050_4030602 or NZ_CP042582_1_4076537_4075089 or NZ_CP042582_1_5062143_5063585 or NZ_CP042582_1_5118402_5119871 or NZ_CP042582_1_5355824_5357293 or NZ_CP042582_1_714560_713142 or NZ_CP042582_1_716219_714801 or NZ_CP042582_1_722218_720725 or NZ_CP042582_1_957143_958567